Organism: Mycobacterium terramassiliense. Proteins placed by automatic annotation (unreviewed entries).

Sub-pathway: L-glutamate 5-semialdehyde from L-glutamate
Step 2 of 2: glutamate-5-semialdehyde dehydrogenase (EC 1.2.1.41). Genes: proA (MTAB308_5196, A0A2U3NJS9)
  L-glutamate 5-semialdehyde + phosphate + NADP(+) = L-glutamyl 5-phosphate + NADPH + H(+) [RHEA:19541]

Sub-pathway: L-proline from L-glutamate 5-semialdehyde
Step 1 of 1: pyrroline-5-carboxylate reductase (EC 1.5.1.2). Genes: proC (MTAB308_2542, A0A2U3NBZ5)
  L-proline + NADP(+) = (S)-1-pyrroline-5-carboxylate + NADPH + 2 H(+) [RHEA:14109]
  L-proline + NAD(+) = (S)-1-pyrroline-5-carboxylate + NADH + 2 H(+) [RHEA:14105]

Not placed at a step:
Other members. Genes: MTAB308_5324 (A0A2U3NJX6)

Pathway: L-proline biosynthesis (amino-acid biosynthesis) in Mycobacterium terramassiliense.
